A KEGG organism pathway
Organism: Uncinocarpus reesii (Eukaryotes > Fungi > Ascomycetes > Eurotiomycetes)
The steps and any description are KEGG's general ones. This genome's genes are matched to them by orthology.

Reactions
  OPC8-CoA => trans-2-Enoyl-OPC8-CoA. OPC8-CoA + FAD <=> trans-2-Enoyl-OPC8-CoA + FADH2 (R07888, EC 1.3.3.6). Catalysed by acyl-CoA oxidase: UREG_01105, UREG_05801, UREG_06826, UREG_06827.
  3-Oxo-OPC8-CoA => OPC6-CoA. OPC6-CoA + Acetyl-CoA <=> CoA + 3-Oxo-OPC8-CoA (R07891, EC 2.3.1.16). Catalysed by acetyl-CoA acyltransferase 1: UREG_01628, UREG_03622, UREG_05293.
  OPC6-CoA => trans-2-Enoyl-OPC6-CoA. OPC6-CoA + FAD <=> trans-2-Enoyl-OPC6-CoA + FADH2 (R07892, EC 1.3.3.6). Catalysed by acyl-CoA oxidase: UREG_01105, UREG_05801, UREG_06826, UREG_06827.
  3-Oxo-OPC6-CoA => OPC4-CoA. OPC4-CoA + Acetyl-CoA <=> CoA + 3-Oxo-OPC6-CoA (R07895, EC 2.3.1.16). Catalysed by acetyl-CoA acyltransferase 1: UREG_01628, UREG_03622, UREG_05293.
  OPC4-CoA => trans-2-Enoyl-OPC4-CoA. OPC4-CoA + FAD <=> trans-2-Enoyl-OPC4-CoA + FADH2 (R07896, EC 1.3.3.6). Catalysed by acyl-CoA oxidase: UREG_01105, UREG_05801, UREG_06826, UREG_06827.
  3-Oxo-OPC4-CoA => (+)-7-Isojasmonic acid CoA. (+)-7-Isojasmonic acid CoA + Acetyl-CoA <=> CoA + 3-Oxo-OPC4-CoA (R07899, EC 2.3.1.16). Catalysed by acetyl-CoA acyltransferase 1: UREG_01628, UREG_03622, UREG_05293.
  Phosphatidylcholine => (9Z,12Z,15Z)-Octadecatrienoic acid. Phosphatidylcholine + H2O <=> 1-Acyl-sn-glycero-3-phosphocholine + (9Z,12Z,15Z)-Octadecatrienoic acid (R07859, EC 3.1.1.4). Catalysed by TAG lipase / steryl ester hydrolase / phospholipase A2 / LPA acyltransferase: UREG_02722; cytosolic phospholipase A2: UREG_06306.

The pathway described above: alpha-Linolenic acid metabolism - Uncinocarpus reesii
KEGG pathway ure00592
Class: Metabolism > Lipid metabolism
